A KEGG organism pathway
Organism: Apostichopus japonicus (Japanese sea cucumber) (Eukaryotes > Animals > other Deuterostomes > Echinoderms)
The steps and any description are KEGG's general ones. This genome's genes are matched to them by orthology.
Only part of this genome's gene assignments is listed here.

[Reaction sequence 1]
Step 1: D-Mannose => D-Mannose 6-phosphate. ATP + D-Mannose <=> ADP + D-Mannose 6-phosphate (R01326, EC 2.7.1.1). Catalysed by hexokinase: 139967762.
Step 2: D-Mannose 6-phosphate <=> D-Mannose 1-phosphate (R01818, EC 5.4.2.8). Catalysed by phosphomannomutase: 139959437.
Step 3: D-Mannose 1-phosphate => GDP-mannose. GTP + D-Mannose 1-phosphate <=> Diphosphate + GDP-mannose (R00885, EC 2.7.7.13). Catalysed by mannose-1-phosphate guanylyltransferase: 139961763, 139964871.

[Reaction sequence 2]
Step 1: GDP-mannose => GDP-4-dehydro-6-deoxy-D-mannose. GDP-mannose <=> GDP-4-dehydro-6-deoxy-D-mannose + H2O (R00888, EC 4.2.1.47). Catalysed by GDPmannose 4,6-dehydratase: 139961497.
Step 2: GDP-4-dehydro-6-deoxy-D-mannose => GDP-L-fucose. GDP-L-fucose + NADP+ <=> GDP-4-dehydro-6-deoxy-D-mannose + NADPH + H+ (R05692, EC 1.1.1.271). Catalysed by GDP-L-fucose synthase: 139966885.

[Further reactions]
  D-Fructose 6-phosphate <=> D-Mannose 6-phosphate. D-Mannose 6-phosphate <=> D-Fructose 6-phosphate (R00772, EC 5.3.1.8). Catalysed by mannose-6-phosphate isomerase: 139974773.
  D-Fructose => D-Fructose 6-phosphate. ATP + D-Fructose <=> ADP + D-Fructose 6-phosphate (R00760, EC 2.7.1.1). Catalysed by hexokinase: 139967762.
  D-Fructose 6-phosphate => D-Fructose 1,6-bisphosphate. ATP + D-Fructose 6-phosphate <=> ADP + D-Fructose 1,6-bisphosphate (R00756, EC 2.7.1.11). Catalysed by 6-phosphofructokinase 1: 139954991, 139984967.
  D-Fructose 1,6-bisphosphate => D-Fructose 6-phosphate. D-Fructose 1,6-bisphosphate + H2O <=> D-Fructose 6-phosphate + Orthophosphate (R00762, EC 3.1.3.11). Catalysed by fructose-1,6-bisphosphatase I: 139978290, 139978577.
  D-Fructose 1,6-bisphosphate <=> D-Glyceraldehyde 3-phosphate. D-Fructose 1,6-bisphosphate <=> Glycerone phosphate + D-Glyceraldehyde 3-phosphate (R01068, EC 4.1.2.13). Catalysed by fructose-bisphosphate aldolase, class I: 139980992.
  D-Glyceraldehyde 3-phosphate <=> Glycerone phosphate (R01015, EC 5.3.1.1). Catalysed by triosephosphate isomerase (TIM): 139975819, 139976517.
  beta-D-Fructose 2,6-bisphosphate => D-Fructose 6-phosphate. beta-D-Fructose 2,6-bisphosphate + H2O <=> D-Fructose 6-phosphate + Orthophosphate (R00763, EC 3.1.3.46). Catalysed by fructose-2,6-bisphosphatase: 139967478, 139971960; 6-phosphofructo-2-kinase / fructose-2,6-biphosphatase 1: 139961946.
  D-Fructose => D-Fructose 1-phosphate. ATP + D-Fructose <=> ADP + D-Fructose 1-phosphate (R00866, EC 2.7.1.3). Catalysed by ketohexokinase: 139984136.
  D-Fructose 1-phosphate <=> Glycerone phosphate + D-Glyceraldehyde (R02568, EC 4.1.2.13). Catalysed by fructose-bisphosphate aldolase, class I: 139980992.
  D-Glyceraldehyde => D-Glyceraldehyde 3-phosphate. ATP + D-Glyceraldehyde <=> ADP + D-Glyceraldehyde 3-phosphate (R01059, EC 2.7.1.28). Catalysed by triose/dihydroxyacetone kinase / FAD-AMP lyase (cyclizing): 139970746.
  beta-D-Fructose 2,6-bisphosphate => beta-D-Fructose 6-phosphate. beta-D-Fructose 2,6-bisphosphate + H2O <=> beta-D-Fructose 6-phosphate + Orthophosphate (R02731, EC 3.1.3.46). Catalysed by fructose-2,6-bisphosphatase: 139967478, 139971960.
  D-Sorbitol <=> D-Fructose. D-Sorbitol + NAD+ <=> D-Fructose + NADH + H+ (R00875, EC 1.1.1.14). Catalysed by L-iditol 2-dehydrogenase: 139978297, 139978456, 139978613, 139978618.
  D-Sorbitol <=> alpha-D-Glucose. D-Sorbitol + NADP+ <=> alpha-D-Glucose + NADPH + H+ (R01787, EC 1.1.1.21). Catalysed by aldehyde reductase: 139963582, 139966822, 139967754, 139967775, 139967776, 139968109, 139969964, 139970038, 139970250, 139972117, 139972125, 139976056.
  alpha-D-Glucose <=> D-Fructose (R00878, EC 5.3.1.5). Catalysed by xylose isomerase: 139973535.
  L-Fucose => L-Fucose 1-phosphate. ATP + L-Fucose <=> ADP + L-Fucose 1-phosphate (R03161, EC 2.7.1.52). Catalysed by fucokinase: 139965506.
  L-Fucose 1-phosphate <=> GDP-L-fucose. GTP + L-Fucose 1-phosphate <=> Diphosphate + GDP-L-fucose (R01951, EC 2.7.7.30). Catalysed by fucose-1-phosphate guanylyltransferase: 139979356.
  L-Fuconate => 2-Dehydro-3-deoxy-L-fuconate. L-Fuconate <=> 2-Dehydro-3-deoxy-L-fuconate + H2O (R03688, EC 4.2.1.68). Catalysed by L-fuconate dehydratase: 139973510.
  alpha-L-Fucopyranose <=> beta-L-Fucopyranose (R10764, EC 5.1.3.29). Catalysed by L-fucose mutarotase: 139968130.

This pathway is Fructose and mannose metabolism - Apostichopus japonicus (Japanese sea cucumber).
KEGG pathway ajj00051
Class: Metabolism > Carbohydrate metabolism

[Modules complete in this genome]
  GDP-L-Fuc biosynthesis, GDP-Man => GDP-L-Fuc (M01016)
  GDP-Man biosynthesis, Man => GDP-Man (M01015)
  GDP-Man biosynthesis, Fru-6P => GDP-Man (M01000)
